# Coenzyme metabolism > tetrahydrofolate metabolism > pterin biosynthesis > GTP-cyclohydrolase (GCH1)

Organism: Acer truncatum
Source: MapMan bin assignment (PLAZA 5.0)

Genes assigned to this bin (2):
- Atru.chr1.3019
- Atru.chr6.1444

Identifier: 7.5.2.1
Parent bin: Coenzyme metabolism > tetrahydrofolate metabolism > pterin biosynthesis
